RNA biosynthesis > organelle machinery > transcriptional regulation
Chenopodium quinoa, MapMan bin assignment (PLAZA 5.0)

Identifier: 15.6.2
Parent bin: RNA biosynthesis > organelle machinery
Child terms with annotated genes: RNA biosynthesis > organelle machinery > transcriptional regulation > basal transcription factor (Sigma) (10); RNA biosynthesis > organelle machinery > transcriptional regulation > transcription factor (mTERF) (73)

RNA biosynthesis > organelle machinery > transcriptional regulation > basal transcription factor (Sigma) (10):
LOC110697679, LOC110705511, AUR62014506, AUR62019340, AUR62038029, AUR62032380, LOC110740230, LOC110729213, AUR62024839, AUR62041992

RNA biosynthesis > organelle machinery > transcriptional regulation > transcription factor (mTERF) (73):
LOC110690781, AUR62029736, AUR62041644, LOC110690701, AUR62029758, LOC110727654, AUR62018050, LOC110731288, LOC110690687, AUR62006269, LOC110690699, AUR62024319, LOC110736221, AUR62034384, AUR62029744, AUR62032474, AUR62039653, LOC110728512, AUR62012057, AUR62006413, LOC110721515, AUR62024774, AUR62006401, AUR62002686, AUR62041650,
LOC110690702, AUR62021991, LOC110700657, LOC110709633, LOC110732297, AUR62022324, AUR62029775, AUR62016730, LOC110738902, AUR62044744, AUR62019303, LOC110706955, AUR62023431, AUR62043406, LOC110682184, LOC110714343, AUR62029733, AUR62010216, AUR62040658, AUR62029742, AUR62012663, AUR62006414, AUR62006007, AUR62006402, AUR62032445,
LOC110731277, AUR62021530, AUR62037039, AUR62006412, AUR62006410, AUR62006409, LOC110711680, AUR62043070, LOC110725262, LOC110722762, LOC110731230, AUR62029734, AUR62006392, LOC110698464, AUR62016738, LOC110714873, LOC110690700, AUR62014296, LOC110706556, AUR62041195, AUR62011331, LOC110724582, AUR62006400
